Entner-Doudoroff pathway in Amycolatopsis balhimycina DSM 5908

Class: Carbohydrate metabolism. Proteins placed by automatic annotation (unreviewed entries).

Member: phosphogluconate dehydratase (EC 4.2.1.12). Genes: edd (DMA12_07825, A0A428WXU1)
  6-phospho-D-gluconate = 2-dehydro-3-deoxy-6-phospho-D-gluconate + H2O [RHEA:17277]
